One subsystem of AGORA2 Candidatus Soleaferrea massiliensis AP7, a genome-scale metabolic model of Candidatus Soleaferrea massiliensis AP7, version 2.01: 146 reactions and 13 genes.

reaction | equation | compartment | EC | gene rule | PMID
14-methyl-hexa-decanoyl-ACP[acyl-carrier-protein] transferase | 14-methyl-hexa-decanoyl-ACP + CoA ⇌ acyl carrier protein + fa12coa,Anteiso-C17:0 CoA Anteisoheptadecanoyl-CoA | cytosol | 2.3.1.180 | BN348_RS03300 | -
2-methylbutanoyl-CoA[acyl-carrier-protein] transferase | 2-methylbutanoyl-CoA(4-) + acyl carrier protein ⇌ 2-methylbutanoyl-ACP,2-methylbutyryl-ACP + CoA | cytosol | 2.3.1.180 | BN348_RS03300 | -
12-methyl-tetra-decanoyl-ACP[acyl-carrier-protein] transferase | 12-methyl-tetra-decanoyl-ACP + CoA ⇌ acyl carrier protein + fa4coa,Anteiso-C15:0 CoA Anteisopentadecanoyl-CoA | cytosol | 2.3.1.180 | BN348_RS03300 | -
2-methylpropionyl-CoA[acyl-carrier-protein] transferase | acyl carrier protein + isobutyryl-CoA(4-) ⇌ 2-methylpropionyl-ACP,isobutyryl-ACP + CoA | cytosol | 2.3.1.180 | BN348_RS03300 | -
14-methyl-pentadecanoyl-ACP[acyl-carrier-protein] transferase | 14-methyl-pentadecanoyl-ACP + CoA ⇌ acyl carrier protein + fa6coa,Iso-C16:0 CoA Isohexadecanoyl-CoA | cytosol | 2.3.1.180 | BN348_RS03300 | -
15-methyl-hexa-decanoyl-ACP[acyl-carrier-protein] transferase | 15-methyl-hexa-decanoyl-ACP + CoA ⇌ acyl carrier protein + fa11coa, Iso-C17:0 CoA Isoheptadecanoyl-CoA | cytosol | 2.3.1.180 | BN348_RS03300 | -
13-methyl-tetra-decanoyl-ACP[acyl-carrier-protein] transferase | 13-methyl-tetra-decanoyl-ACP + CoA ⇌ acyl carrier protein + fa3coa,Iso-C15:0 CoA Isopentadecanoyl-CoA | cytosol | 2.3.1.180 | BN348_RS03300 | -
12-methyl-tridecanoyl-ACP[acyl-carrier-protein] transferase | 12-methyl-tridecanoyl-ACP + CoA ⇌ acyl carrier protein + fa1coa,Iso-C14:0 CoA Isotetradecanoyl-CoA | cytosol | 2.3.1.180 | BN348_RS03300 | -
3-methylbutanoyl-CoA[acyl-carrier-protein] transferase | acyl carrier protein + Isovaleryl-CoA ⇌ 3-methylbutanoyl-ACP,isovaleryl-ACP + CoA | cytosol | 2.3.1.180 | BN348_RS03300 | -
hexadecanoyl-ACP[acyl-carrier-protein] transferase | CoA + Palmitoyl-ACP (n-C16:0ACP) ⇌ acyl carrier protein + Palmitoyl-CoA (n-C16:0CoA) | cytosol | 2.3.1.180 | BN348_RS03300 | -
stearyl-ACP[acyl-carrier-protein] transferase | CoA + Octadecanoyl-ACP (n-C18:0ACP) ⇌ acyl carrier protein + Stearoyl-CoA (n-C18:0CoA) | cytosol | 2.3.1.180 | BN348_RS03300 | -
tetradecanoyl-ACP[acyl-carrier-protein] transferase | CoA + Myristoyl-ACP (n-C14:0ACP) ⇌ acyl carrier protein + Tetradecanoyl-CoA (n-C14:0CoA) | cytosol | 2.3.1.180 | BN348_RS03300 | -
myristoyl-1-acylglycerol-3-phosphate O-acyltransferase | 1-tetradecanoyl-sn-glycerol 3-phosphate + Tetradecanoyl-CoA (n-C14:0CoA) → CoA + 1,2-ditetradecanoyl-sn-glycerol 3-phosphate | cytosol | 2.3.1.51 | BN348_RS02970 | -
CDP-diacylglycerol synthetase (n-C14:0) | CTP + H+ + 1,2-ditetradecanoyl-sn-glycerol 3-phosphate → CDP-1,2-ditetradecanoylglycerol + Diphosphate | cytosol | 2.7.7.41 | BN348_RS04825 | -
Phosphatidylglycerol synthase (n-C14:0) | CDP-1,2-ditetradecanoylglycerol + Glycerol 3-phosphate → CMP + H+ + Phosphatidylglycerophosphate (ditetradecanoyl, n-C14:0) | cytosol | 2.7.8.5 | BN348_RS11670 or BN348_RS11565 | -
stearoyl-1-acylglycerol-3-phosphate O-acyltransferase | 1-octadecanoyl-sn-glycerol 3-phosphate + Stearoyl-CoA (n-C18:0CoA) → CoA + 1,2-dioctadecanoyl-sn-glycerol 3-phosphate | cytosol | 2.3.1.51 | BN348_RS02970 | -
CDP-diacylglycerol synthetase (n-C18:0) | CTP + H+ + 1,2-dioctadecanoyl-sn-glycerol 3-phosphate → CDP-1,2-dioctadecanoylglycerol + Diphosphate | cytosol | 2.7.7.41 | BN348_RS04825 | -
Phosphatidylglycerol synthase (n-C18:0) | CDP-1,2-dioctadecanoylglycerol + Glycerol 3-phosphate → CMP + H+ + Phosphatidylglycerophosphate (dioctadecanoyl, n-C18:0) | cytosol | 2.7.8.5 | BN348_RS11670 or BN348_RS11565 | -
phosphatidylglycerol phosphate phosphatase (n-C18:0) | H2O + Phosphatidylglycerophosphate (dioctadecanoyl, n-C18:0) → Phosphatidylglycerol (dioctadecanoyl, n-C18:0) + phosphate | cytosol | 3.1.3.27 | - | -
stearoyl-cardiolipin synthase | 2 Phosphatidylglycerol (dioctadecanoyl, n-C18:0) ⇌ cardiolipin (tetraoctadecanoyl, n-C18:0) + Glycerol | cytosol | 2.7.8.- | BN348_RS08745 or BN348_RS01325 | -
myristoyl-cardiolipin synthase | 2 Phosphatidylglycerol (ditetradecanoyl, n-C14:0) ⇌ cardiolipin (tetratetradecanoyl, n-C14:0) + Glycerol | cytosol | 2.7.8.- | BN348_RS01325 or BN348_RS08745 | -
palmitoyl-cardiolipin synthase | 2 Phosphatidylglycerol (dihexadecanoyl, n-C16:0) ⇌ cardiolipin (tetrahexadecanoyl, n-C16:0) + Glycerol | cytosol | 2.7.8.- | BN348_RS08745 or BN348_RS01325 | -
anteisopentadecanoyl-cardiolipin synthase | 2 Phosphatidylglycerol (12-methyl-tetradecanoyl, anteiso-C15) ⇌ cardiolipin (12-methyl-tetradecanoyl, anteiso-C15) + Glycerol | cytosol | 2.7.8.- | BN348_RS01325 or BN348_RS08745 | -
anteisoheptadecanoyl-cardiolipin synthase | 2 Phosphatidylglycerol (14-methyl-hexadecanoyl, anteiso-C17) ⇌ cardiolipin (14-methyl-hexadecanoyl, anteiso-C17) + Glycerol | cytosol | 2.7.8.- | BN348_RS08745 or BN348_RS01325 | -
isotetradecanoyl-cardiolipin synthase | 2 Phosphatidylglycerol (12-methyltridecanoyl, iso-C14) ⇌ cardiolipin (12-methyl-tridecanoyl, iso-C14) + Glycerol | cytosol | 2.7.8.- | BN348_RS08745 or BN348_RS01325 | -
isopentadecanoyl-cardiolipin synthase | 2 Phosphatidylglycerol (13-methyltetradecanoyl, iso-C15) ⇌ cardiolipin (13-methyl-tetradecanoyl, iso-C15) + Glycerol | cytosol | 2.7.8.- | BN348_RS08745 or BN348_RS01325 | -
isohexadecanoyl-cardiolipin synthase | 2 Phosphatidylglycerol (14-methylpentadecanoyl, iso-C16) ⇌ cardiolipin (14-methyl-pentadecanoyl, iso-C16) + Glycerol | cytosol | 2.7.8.- | BN348_RS08745 or BN348_RS01325 | -
isoheptadecanoyl-cardiolipin synthase | 2 Phosphatidylglycerol (15-methyl-hexadecanoyl, iso-C17) ⇌ cardiolipin (15-methyl-hexadecanoyl, iso-C17) + Glycerol | cytosol | 2.7.8.- | BN348_RS01325 or BN348_RS08745 | -
Phosphatidylserine syntase (n-C18:0) | CDP-1,2-dioctadecanoylglycerol + L-serine → CMP + H+ + phosphatidylserine (dioctadecanoyl, n-C18:0) | cytosol | 2.7.8.8 | - | -
Phosphatidylserine decarboxylase (n-C18:0) | H+ + phosphatidylserine (dioctadecanoyl, n-C18:0) → CO2 + phosphatidylethanolamine (dioctadecanoyl, n-C18:0) | cytosol | 4.1.1.65 | - | -
palmitoyl-1-acylglycerol-3-phosphate O-acyltransferase | 1-hexadecanoyl-sn-glycerol 3-phosphate + Palmitoyl-CoA (n-C16:0CoA) → CoA + 1,2-dihexadecanoyl-sn-glycerol 3-phosphate | cytosol | 2.3.1.51 | BN348_RS02970 | -
CDP-diacylglycerol synthetase (n-C16:0) | CTP + H+ + 1,2-dihexadecanoyl-sn-glycerol 3-phosphate → CDP-1,2-dihexadecanoylglycerol + Diphosphate | cytosol | 2.7.7.41 | BN348_RS04825 | -
Phosphatidylglycerol synthase (n-C16:0) | CDP-1,2-dihexadecanoylglycerol + Glycerol 3-phosphate → CMP + H+ + Phosphatidylglycerophosphate (dihexadecanoyl, n-C16:0) | cytosol | 2.7.8.5 | BN348_RS11565 or BN348_RS11670 | -
isotetradecanoyl-1-acylglycerol-3-phosphate O-acyltransferase | 1-isotetradecanoyl-sn-glycerol 3-phosphate (12-methyl-tridecanoyl, iso-C14) + fa1coa,Iso-C14:0 CoA Isotetradecanoyl-CoA → CoA + H+ + 1,2-diisotetradecanoyl-sn-glycerol 3-phosphate (12-methyl-tridecanoyl, iso-C14) | cytosol | 2.3.1.51 | BN348_RS02970 | -
isotetradecanoyl-phosphatidate cytidylyltransferase | CTP + H+ + 1,2-diisotetradecanoyl-sn-glycerol 3-phosphate (12-methyl-tridecanoyl, iso-C14) → CDP-1,2-diisotetradecanoylglycerol (12-methyl-tridecanoyl, iso-C14) + Diphosphate | cytosol | 2.7.7.41 | BN348_RS04825 | -
isotetradecanoyl-CDPdiacylglycerolsn-glycerol-3-phosphate 3-phosphatidyltransferase | CDP-1,2-diisotetradecanoylglycerol (12-methyl-tridecanoyl, iso-C14) + Glycerol 3-phosphate → CMP + H+ + Phosphatidylglycerophosphate (12-methyltridecanoyl, iso-C14) | cytosol | 2.7.8.5 | BN348_RS11670 or BN348_RS11565 | -
isotetradecanoyl-glycerol-3-phosphate O-acyltransferase | Glycerol 3-phosphate + H+ + fa1coa,Iso-C14:0 CoA Isotetradecanoyl-CoA → 1-isotetradecanoyl-sn-glycerol 3-phosphate (12-methyl-tridecanoyl, iso-C14) + CoA | cytosol | 2.3.1.15 | BN348_RS08525 and BN348_RS08700 | -
isopentadecanoyl-1-acylglycerol-3-phosphate O-acyltransferase | 1-isopentadecanoyl-sn-glycerol 3-phosphate (13-methyl-tetradecanoyl, iso-C15) + fa3coa,Iso-C15:0 CoA Isopentadecanoyl-CoA → CoA + H+ + 1,2-diisopentadecanoyl-sn-glycerol 3-phosphate (13-methyl-tetradecanoyl, iso-C15) | cytosol | 2.3.1.51 | BN348_RS02970 | -
isopentadecanoyl-phosphatidate cytidylyltransferase | CTP + H+ + 1,2-diisopentadecanoyl-sn-glycerol 3-phosphate (13-methyl-tetradecanoyl, iso-C15) → CDP-1,2-diisopentadecanoylglycerol (13-methyl-tetradecanoyl, iso-C15) + Diphosphate | cytosol | 2.7.7.41 | BN348_RS04825 | -
isopentadecanoyl-CDPdiacylglycerolsn-glycerol-3-phosphate 3-phosphatidyltransferase | CDP-1,2-diisopentadecanoylglycerol (13-methyl-tetradecanoyl, iso-C15) + Glycerol 3-phosphate → CMP + H+ + Phosphatidylglycerophosphate (13-methyltetradecanoyl, iso-C15) | cytosol | 2.7.8.5 | BN348_RS11670 or BN348_RS11565 | -
isopentadecanoyl-glycerol-3-phosphate O-acyltransferase | Glycerol 3-phosphate + H+ + fa3coa,Iso-C15:0 CoA Isopentadecanoyl-CoA → 1-isopentadecanoyl-sn-glycerol 3-phosphate (13-methyl-tetradecanoyl, iso-C15) + CoA | cytosol | 2.3.1.15 | BN348_RS08525 and BN348_RS08700 | -
isoheptadecanoyl-1-acylglycerol-3-phosphate O-acyltransferase | 1-isoheptadecanoyl-sn-glycerol 3-phosphate (15-methyl-hexadecanoyl, iso-C17) + fa11coa, Iso-C17:0 CoA Isoheptadecanoyl-CoA → CoA + 1,2-diisoheptadecanoyl-sn-glycerol 3-phosphate (15-methyl-hexadecanoyl, iso-C17) | cytosol | 2.3.1.51 | BN348_RS02970 | -
isoheptadecanoyl-phosphatidate cytidylyltransferase | CTP + H+ + 1,2-diisoheptadecanoyl-sn-glycerol 3-phosphate (15-methyl-hexadecanoyl, iso-C17) → CDP-1,2-diisoheptadecanoylglycerol (15-methyl-hexadecanoyl, iso-C17) + Diphosphate | cytosol | 2.7.7.41 | BN348_RS04825 | -
isoheptadecanoyl-CDPdiacylglycerolsn-glycerol-3-phosphate 3-phosphatidyltransferase | CDP-1,2-diisoheptadecanoylglycerol (15-methyl-hexadecanoyl, iso-C17) + Glycerol 3-phosphate → CMP + H+ + Phosphatidylglycerophosphate (15-methyl-hexadecanoyl, iso-C17) | cytosol | 2.7.8.5 | BN348_RS11670 or BN348_RS11565 | -
isoheptadecanoyl-Phosphatidylglycerophosphate phosphohydrolase | H2O + Phosphatidylglycerophosphate (15-methyl-hexadecanoyl, iso-C17) → Phosphatidylglycerol (15-methyl-hexadecanoyl, iso-C17) + phosphate | cytosol | 3.1.3.27 | - | -
isoheptadecanoyl-CDPdiacylglycerol-serine O-phosphatidyltransferase | CDP-1,2-diisoheptadecanoylglycerol (15-methyl-hexadecanoyl, iso-C17) + L-serine → CMP + H+ + Phosphatidylserine (15-methyl-hexadecanoyl, iso-C17) | cytosol | 2.7.8.8 | - | -
isoheptadecanoyl-phosphatidylserine decarboxylase | H+ + Phosphatidylserine (15-methyl-hexadecanoyl, iso-C17) → CO2 + Phosphatidylethanolamine (15-methyl-hexadecanoyl, iso-C17) | cytosol | 4.1.1.65 | - | -
isoheptadecanoyl-glycerol-3-phosphate O-acyltransferase | Glycerol 3-phosphate + fa11coa, Iso-C17:0 CoA Isoheptadecanoyl-CoA → 1-isoheptadecanoyl-sn-glycerol 3-phosphate (15-methyl-hexadecanoyl, iso-C17) + CoA | cytosol | 2.3.1.15 | BN348_RS08700 and BN348_RS08525 | -
isohexadecanoyl-1-acylglycerol-3-phosphate O-acyltransferase | 1-isohexadecanoyl-sn-glycerol 3-phosphate (14-methyl-pentadecanoyl, iso-C16) + fa6coa,Iso-C16:0 CoA Isohexadecanoyl-CoA → CoA + H+ + 1,2-diisohexadecanoyl-sn-glycerol 3-phosphate (14-methyl-pentadecanoyl, iso-C16) | cytosol | 2.3.1.51 | BN348_RS02970 | -
isohexadecanoyl-phosphatidate cytidylyltransferase | CTP + H+ + 1,2-diisohexadecanoyl-sn-glycerol 3-phosphate (14-methyl-pentadecanoyl, iso-C16) → CDP-1,2-diisohexadecanoylglycerol (14-methyl-pentadecanoyl, iso-C16) + Diphosphate | cytosol | 2.7.7.41 | BN348_RS04825 | -
isohexadecanoyl-CDPdiacylglycerolsn-glycerol-3-phosphate 3-phosphatidyltransferase | CDP-1,2-diisohexadecanoylglycerol (14-methyl-pentadecanoyl, iso-C16) + Glycerol 3-phosphate → CMP + H+ + Phosphatidylglycerophosphate (14-methylpentadecanoyl, iso-C16) | cytosol | 2.7.8.5 | BN348_RS11670 or BN348_RS11565 | -
isohexadecanoyl-glycerol-3-phosphate O-acyltransferase | Glycerol 3-phosphate + H+ + fa6coa,Iso-C16:0 CoA Isohexadecanoyl-CoA → 1-isohexadecanoyl-sn-glycerol 3-phosphate (14-methyl-pentadecanoyl, iso-C16) + CoA | cytosol | 2.3.1.15 | BN348_RS08525 and BN348_RS08700 | -
anteisopentadecanoyl-1-acylglycerol-3-phosphate O-acyltransferase | 1-anteisopentadecanoyl-sn-glycerol 3-phosphate (12-methyl-tetradecanoyl, anteiso-C15) + fa4coa,Anteiso-C15:0 CoA Anteisopentadecanoyl-CoA → CoA + H+ + 1,2-dianteisopentadecanoyl-sn-glycerol 3-phosphate (12-methyl-tetradecanoyl, anteiso-C15) | cytosol | 2.3.1.51 | BN348_RS02970 | -
anteisopentadecanoyl-phosphatidate cytidylyltransferase | CTP + H+ + 1,2-dianteisopentadecanoyl-sn-glycerol 3-phosphate (12-methyl-tetradecanoyl, anteiso-C15) → CDP-1,2-dianteisopentadecanoylglycerol (12-methyl-tetradecanoyl, anteiso-C15) + Diphosphate | cytosol | 2.7.7.41 | BN348_RS04825 | -
anteisopentadecanoyl-CDPdiacylglycerolsn-glycerol-3-phosphate 3-phosphatidyltransferase | CDP-1,2-dianteisopentadecanoylglycerol (12-methyl-tetradecanoyl, anteiso-C15) + Glycerol 3-phosphate → CMP + H+ + Phosphatidylglycerophosphate (12-methyl-tetradecanoyl, anteiso-C15) | cytosol | 2.7.8.5 | BN348_RS11565 or BN348_RS11670 | -
anteisopentadecanoyl-glycerol-3-phosphate O-acyltransferase | fa4coa,Anteiso-C15:0 CoA Anteisopentadecanoyl-CoA + Glycerol 3-phosphate + H+ → 1-anteisopentadecanoyl-sn-glycerol 3-phosphate (12-methyl-tetradecanoyl, anteiso-C15) + CoA | cytosol | 2.3.1.15 | BN348_RS08700 and BN348_RS08525 | -
anteisoheptadecanoyl-1-acylglycerol-3-phosphate O-acyltransferase | 1-anteisoheptadecanoyl-sn-glycerol 3-phosphate (14-methyl-hexadecanoyl, anteiso-C17) + fa12coa,Anteiso-C17:0 CoA Anteisoheptadecanoyl-CoA → CoA + 1,2-dianteisoheptadecanoyl-sn-glycerol 3-phosphate (14-methyl-hexadecanoyl, anteiso-C17) | cytosol | 2.3.1.51 | BN348_RS02970 | -
anteisoheptadecanoyl-phosphatidate cytidylyltransferase | CTP + H+ + 1,2-dianteisoheptadecanoyl-sn-glycerol 3-phosphate (14-methyl-hexadecanoyl, anteiso-C17) → CDP-1,2-dianteisoheptadecanoylglycerol (14-methyl-hexadecanoyl, anteiso-C17) + Diphosphate | cytosol | 2.7.7.41 | BN348_RS04825 | -
anteisoheptadecanoyl-CDPdiacylglycerolsn-glycerol-3-phosphate 3-phosphatidyltransferase | CDP-1,2-dianteisoheptadecanoylglycerol (14-methyl-hexadecanoyl, anteiso-C17) + Glycerol 3-phosphate → CMP + H+ + Phosphatidylglycerophosphate (14-methyl-hexadecanoyl, anteiso-C17) | cytosol | 2.7.8.5 | BN348_RS11670 or BN348_RS11565 | -
anteisoheptadecanoyl-Phosphatidylglycerophosphate phosphohydrolase | H2O + Phosphatidylglycerophosphate (14-methyl-hexadecanoyl, anteiso-C17) → Phosphatidylglycerol (14-methyl-hexadecanoyl, anteiso-C17) + phosphate | cytosol | 3.1.3.27 | - | -
anteisoheptadecanoyl-CDPdiacylglycerol-serine O-phosphatidyltransferase | CDP-1,2-dianteisoheptadecanoylglycerol (14-methyl-hexadecanoyl, anteiso-C17) + L-serine → CMP + H+ + Phosphatidylserine (14-methyl-hexadecanoyl, anteiso-C17) | cytosol | 2.7.8.8 | - | -
anteisoheptadecanoyl-phosphatidylserine decarboxylase | H+ + Phosphatidylserine (14-methyl-hexadecanoyl, anteiso-C17) → CO2 + Phosphatidylethanolamine (14-methyl-hexadecanoyl, anteiso-C17) | cytosol | 4.1.1.65 | - | -
anteisoheptadecanoyl-glycerol-3-phosphate O-acyltransferase | fa12coa,Anteiso-C17:0 CoA Anteisoheptadecanoyl-CoA + Glycerol 3-phosphate → 1-anteisoheptadecanoyl-sn-glycerol 3-phosphate (14-methyl-hexadecanoyl, anteiso-C17) + CoA | cytosol | 2.3.1.15 | BN348_RS08525 and BN348_RS08700 | -
diacylglycerol kinase (n-C12:0) | 1,2-Diacyl-sn-glycerol (didodecanoyl, n-C12:0) + ATP → ADP + H+ + 1,2-didodecanoyl-sn-glycerol 3-phosphate | cytosol | 2.7.1.107 | BN348_RS04295 | -
CDP-diacylglycerol synthetase (n-C12:0) | CTP + H+ + 1,2-didodecanoyl-sn-glycerol 3-phosphate → CDP-1,2-didodecanoylglycerol + Diphosphate | cytosol | 2.7.7.41 | BN348_RS04825 | -
Phosphatidylglycerol synthase (n-C12:0) | CDP-1,2-didodecanoylglycerol + Glycerol 3-phosphate → CMP + H+ + Phosphatidylglycerophosphate (didodecanoyl, n-C12:0) | cytosol | 2.7.8.5 | BN348_RS11670 or BN348_RS11565 | -
diacylglycerol kinase (n-C14:0) | 1,2-Diacyl-sn-glycerol (ditetradecanoyl, n-C14:0) + ATP → ADP + H+ + 1,2-ditetradecanoyl-sn-glycerol 3-phosphate | cytosol | 2.7.1.107 | BN348_RS04295 | -
diacylglycerol kinase (n-C14:1) | 1,2-Diacyl-sn-glycerol (ditetradec-7-enoyl, n-C14:1) + ATP → ADP + H+ + 1,2-ditetradec-7-enoyl-sn-glycerol 3-phosphate | cytosol | 2.7.1.107 | BN348_RS04295 | -
CDP-diacylglycerol synthetase (n-C14:1) | CTP + H+ + 1,2-ditetradec-7-enoyl-sn-glycerol 3-phosphate → CDP-1,2-ditetradec-7-enoylglycerol + Diphosphate | cytosol | 2.7.7.41 | BN348_RS04825 | -
Phosphatidylglycerol synthase (n-C14:1) | CDP-1,2-ditetradec-7-enoylglycerol + Glycerol 3-phosphate → CMP + H+ + Phosphatidylglycerophosphate (ditetradec-7-enoyl, n-C14:1) | cytosol | 2.7.8.5 | BN348_RS11565 or BN348_RS11670 | -
diacylglycerol kinase (n-C16:0) | 1,2-Diacyl-sn-glycerol (dihexadecanoyl, n-C16:0) + ATP → ADP + H+ + 1,2-dihexadecanoyl-sn-glycerol 3-phosphate | cytosol | 2.7.1.107 | BN348_RS04295 | -
diacylglycerol kinase (n-C16:1) | 1,2-Diacyl-sn-glycerol (dihexadec-9-enoyl, n-C16:1) + ATP → ADP + H+ + 1,2-dihexadec-9-enoyl-sn-glycerol 3-phosphate | cytosol | 2.7.1.107 | BN348_RS04295 | -
CDP-diacylglycerol synthetase (n-C16:1) | CTP + H+ + 1,2-dihexadec-9-enoyl-sn-glycerol 3-phosphate → CDP-1,2-dihexadec-9-enoylglycerol + Diphosphate | cytosol | 2.7.7.41 | BN348_RS04825 | -
Phosphatidylglycerol synthase (n-C16:1) | CDP-1,2-dihexadec-9-enoylglycerol + Glycerol 3-phosphate → CMP + H+ + Phosphatidylglycerophosphate (dihexadec-9-enoyl, n-C16:1) | cytosol | 2.7.8.5 | BN348_RS11670 or BN348_RS11565 | -
diacylglycerol kinase (n-C18:0) | 1,2-Diacyl-sn-glycerol (dioctadecanoyl, n-C18:0) + ATP → ADP + H+ + 1,2-dioctadecanoyl-sn-glycerol 3-phosphate | cytosol | 2.7.1.107 | BN348_RS04295 | -
diacylglycerol kinase (n-C18:1) | 1,2-Diacyl-sn-glycerol (dioctadec-11-enoyl, n-C18:1) + ATP → ADP + H+ + 1,2-dioctadec-11-enoyl-sn-glycerol 3-phosphate | cytosol | 2.7.1.107 | BN348_RS04295 | -
CDP-diacylglycerol synthetase (n-C18:1) | CTP + H+ + 1,2-dioctadec-11-enoyl-sn-glycerol 3-phosphate → CDP-1,2-dioctadec-11-enoylglycerol + Diphosphate | cytosol | 2.7.7.41 | BN348_RS04825 | -
Phosphatidylglycerol synthase (n-C18:1) | CDP-1,2-dioctadec-11-enoylglycerol + Glycerol 3-phosphate → CMP + H+ + Phosphatidylglycerophosphate (dioctadec-11-enoyl, n-C18:1) | cytosol | 2.7.8.5 | BN348_RS11670 or BN348_RS11565 | -
Glycerophosphodiester Phosphodiesterase (Glycerophosphocholine) | sn-Glycero-3-phosphocholine + H2O → Choline + Glycerol 3-phosphate + H+ | cytosol | 3.1.4.2, 3.1.4.46 | BN348_RS01315 | -
glycerol-3-phosphate acyltransferase (C12:0) | Dodecanoyl-ACP (n-C12:0ACP) + Glycerol 3-phosphate → 1-acyl-sn-glycerol 3-phosphate(2-) + acyl carrier protein | cytosol | 2.3.1.15 | BN348_RS08700 and BN348_RS08525 | -
1-tetradecanoyl-sn-glycerol 3-phosphate O-acyltransferase (n-C12:0) | 1-acyl-sn-glycerol 3-phosphate(2-) + Dodecanoyl-ACP (n-C12:0ACP) → acyl carrier protein + 1,2-didodecanoyl-sn-glycerol 3-phosphate | cytosol | 2.3.1.51 | BN348_RS02970 | -
Lysophospholipase L1 (2-acylglycerophosphotidate, n-C12:0) | 1-acyl-sn-glycerol 3-phosphate(2-) + H2O → laurate + Glycerol 3-phosphate + H+ | cytosol | 3.1.1.5 | BN348_RS11810 | -
glycerol-3-phosphate acyltransferase (C14:0) | Glycerol 3-phosphate + Myristoyl-ACP (n-C14:0ACP) → 1-tetradecanoyl-sn-glycerol 3-phosphate + acyl carrier protein | cytosol | 2.3.1.15 | BN348_RS08525 and BN348_RS08700 | -
1-tetradecanoyl-sn-glycerol 3-phosphate O-acyltransferase (n-C14:0) | 1-tetradecanoyl-sn-glycerol 3-phosphate + Myristoyl-ACP (n-C14:0ACP) → acyl carrier protein + 1,2-ditetradecanoyl-sn-glycerol 3-phosphate | cytosol | 2.3.1.51 | BN348_RS02970 | -
Lysophospholipase L1 (2-acylglycerophosphotidate, n-C14:0) | 1-tetradecanoyl-sn-glycerol 3-phosphate + H2O → Glycerol 3-phosphate + H+ + tetradecanoate (n-C14:0) | cytosol | 3.1.1.5 | BN348_RS11810 | -
glycerol-3-phosphate acyltransferase (C14:1) | Glycerol 3-phosphate + cis-tetradec-7-enoyl-[acyl-carrier protein] (n-C14:1) → 1-tetradec-7-enoyl-sn-glycerol 3-phosphate + acyl carrier protein | cytosol | 2.3.1.15 | BN348_RS08525 and BN348_RS08700 | -
1-tetradec-7-enoyl-sn-glycerol 3-phosphate O-acyltransferase (n-C14:1) | 1-tetradec-7-enoyl-sn-glycerol 3-phosphate + cis-tetradec-7-enoyl-[acyl-carrier protein] (n-C14:1) → acyl carrier protein + 1,2-ditetradec-7-enoyl-sn-glycerol 3-phosphate | cytosol | 2.3.1.51 | BN348_RS02970 | -
Lysophospholipase L1 (2-acylglycerophosphotidate, n-C14:1) | 1-tetradec-7-enoyl-sn-glycerol 3-phosphate + H2O → Glycerol 3-phosphate + H+ + tetradecenoate (n-C14:1) | cytosol | 3.1.1.5 | BN348_RS11810 | -
glycerol-3-phosphate acyltransferase (C16:0) | Glycerol 3-phosphate + Palmitoyl-ACP (n-C16:0ACP) → 1-hexadecanoyl-sn-glycerol 3-phosphate + acyl carrier protein | cytosol | 2.3.1.15 | BN348_RS08700 and BN348_RS08525 | -
1-hexadecanoyl-sn-glycerol 3-phosphate O-acyltransferase (n-C16:0) | 1-hexadecanoyl-sn-glycerol 3-phosphate + Palmitoyl-ACP (n-C16:0ACP) → acyl carrier protein + 1,2-dihexadecanoyl-sn-glycerol 3-phosphate | cytosol | 2.3.1.51 | BN348_RS02970 | -
Lysophospholipase L1 (2-acylglycerophosphotidate, n-C16:0) | 1-hexadecanoyl-sn-glycerol 3-phosphate + H2O → Glycerol 3-phosphate + H+ + Hexadecanoate (n-C16:0) | cytosol | 3.1.1.5 | BN348_RS11810 | -
glycerol-3-phosphate acyltransferase (C16:1) | Glycerol 3-phosphate + cis-hexadec-9-enoyl-[acyl-carrier protein] (n-C16:1) → 1-hexadec-9-enoyl-sn-glycerol 3-phosphate + acyl carrier protein | cytosol | 2.3.1.15 | BN348_RS08700 and BN348_RS08525 | -
1-hexadec-7-enoyl-sn-glycerol 3-phosphate O-acyltransferase (n-C16:1) | 1-hexadec-9-enoyl-sn-glycerol 3-phosphate + cis-hexadec-9-enoyl-[acyl-carrier protein] (n-C16:1) → acyl carrier protein + 1,2-dihexadec-9-enoyl-sn-glycerol 3-phosphate | cytosol | 2.3.1.51 | BN348_RS02970 | -
Lysophospholipase L1 (2-acylglycerophosphotidate, n-C16:1) | 1-hexadec-9-enoyl-sn-glycerol 3-phosphate + H2O → Glycerol 3-phosphate + H+ + Hexadecenoate (n-C16:1) | cytosol | 3.1.1.5 | BN348_RS11810 | -
glycerol-3-phosphate acyltransferase (C18:0) | Glycerol 3-phosphate + Octadecanoyl-ACP (n-C18:0ACP) → 1-octadecanoyl-sn-glycerol 3-phosphate + acyl carrier protein | cytosol | 2.3.1.15 | BN348_RS08700 and BN348_RS08525 | -
1-octadecanoyl-sn-glycerol 3-phosphate O-acyltransferase (n-C18:0) | 1-octadecanoyl-sn-glycerol 3-phosphate + Octadecanoyl-ACP (n-C18:0ACP) → acyl carrier protein + 1,2-dioctadecanoyl-sn-glycerol 3-phosphate | cytosol | 2.3.1.51 | BN348_RS02970 | -
Lysophospholipase L1 (2-acylglycerophosphotidate, n-C18:0) | 1-octadecanoyl-sn-glycerol 3-phosphate + H2O → Glycerol 3-phosphate + H+ + octadecanoate (n-C18:0) | cytosol | 3.1.1.5 | BN348_RS11810 | -
glycerol-3-phosphate acyltransferase (C18:1) | Glycerol 3-phosphate + cis-octadec-11-enoyl-[acyl-carrier protein] (n-C18:1) → 1-octadec-11-enoyl-sn-glycerol 3-phosphate + acyl carrier protein | cytosol | 2.3.1.15 | BN348_RS08700 and BN348_RS08525 | -
1-octadec-7-enoyl-sn-glycerol 3-phosphate O-acyltransferase (n-C18:1) | 1-octadec-11-enoyl-sn-glycerol 3-phosphate + cis-octadec-11-enoyl-[acyl-carrier protein] (n-C18:1) → acyl carrier protein + 1,2-dioctadec-11-enoyl-sn-glycerol 3-phosphate | cytosol | 2.3.1.51 | BN348_RS02970 | -
Lysophospholipase L1 (2-acylglycerophosphotidate, n-C18:1) | 1-octadec-11-enoyl-sn-glycerol 3-phosphate + H2O → Glycerol 3-phosphate + H+ + octadecenoate (n-C18:1) | cytosol | 3.1.1.5 | BN348_RS11810 | -
glycerol-3-phosphate cytidylyltransferase | CTP + Glycerol 3-phosphate + H+ → CDPglycerol + Diphosphate | cytosol | 2.7.7.39 | - | -
Glycerol-3-Phosphate Dehydrogenase (NAD) | Glycerol 3-phosphate + NAD+ ⇌ Dihydroxyacetone phosphate + H+ + NADH | cytosol | 1.1.1.94 | BN348_RS08520 | -
glycerol-3-phosphate dehydrogenase (NADP) | Glycerol 3-phosphate + NADP+ → Dihydroxyacetone phosphate + H+ + NADPH | cytosol | 1.1.1.94 | BN348_RS08520 | -
anteisoheptadecanoyl-Diacylglycerol kinase | 1,2-Dianteisoheptadecanoyl-sn-glycerol + ATP → ADP + H+ + 1,2-dianteisoheptadecanoyl-sn-glycerol 3-phosphate (14-methyl-hexadecanoyl, anteiso-C17) | cytosol | 2.7.1.107 | BN348_RS04295 | -
anteisopentadecanoyl-Diacylglycerol kinase | 1,2-Dianteisopentadecanoyl-sn-glycerol + ATP → ADP + H+ + 1,2-dianteisopentadecanoyl-sn-glycerol 3-phosphate (12-methyl-tetradecanoyl, anteiso-C15) | cytosol | 2.7.1.107 | BN348_RS04295 | -
isoheptadecanoyl-Diacylglycerol kinase | 1,2-Diisoheptadecanoyl-sn-glycerol + ATP → ADP + H+ + 1,2-diisoheptadecanoyl-sn-glycerol 3-phosphate (15-methyl-hexadecanoyl, iso-C17) | cytosol | 2.7.1.107 | BN348_RS04295 | -
isohexadecanoyl-Diacylglycerol kinase | 1,2-Diisohexadecanoyl-sn-glycerol + ATP → ADP + H+ + 1,2-diisohexadecanoyl-sn-glycerol 3-phosphate (14-methyl-pentadecanoyl, iso-C16) | cytosol | 2.7.1.107 | BN348_RS04295 | -
isopentadecanoyl-Diacylglycerol kinase | 1,2-Diisopentadecanoyl-sn-glycerol + ATP → ADP + H+ + 1,2-diisopentadecanoyl-sn-glycerol 3-phosphate (13-methyl-tetradecanoyl, iso-C15) | cytosol | 2.7.1.107 | BN348_RS04295 | -
isotetradecanoyl-Diacylglycerol kinase | 1,2-Diisotetradecanoyl-sn-glycerol + ATP → ADP + H+ + 1,2-diisotetradecanoyl-sn-glycerol 3-phosphate (12-methyl-tridecanoyl, iso-C14) | cytosol | 2.7.1.107 | BN348_RS04295 | -
Lysophospholipase L1 (2-acylglycerophosphoethanolamine, n-C12:0) | 1-Acyl-sn-glycero-3-phosphoethanolamine (n-C12:0) + H2O → laurate + sn-Glycero-3-phosphoethanolamine + H+ | cytosol | 3.1.1.5 | BN348_RS11810 | -
Glycerophosphodiester phosphodiesterase (Glycerophosphoethanolamine) | sn-Glycero-3-phosphoethanolamine + H2O → Ethanolamine + Glycerol 3-phosphate + H+ | cytosol | 3.1.4.46 | BN348_RS01315 | -
Lysophospholipase L1 (2-acylglycerophosphoethanolamine, n-C14:0) | 1-Acyl-sn-glycero-3-phosphoethanolamine (n-C14:0) + H2O → sn-Glycero-3-phosphoethanolamine + H+ + tetradecanoate (n-C14:0) | cytosol | 3.1.1.5 | BN348_RS11810 | -
Lysophospholipase L1 (2-acylglycerophosphoethanolamine, n-C14:1) | 1-Acyl-sn-glycero-3-phosphoethanolamine (n-C14:1) + H2O → sn-Glycero-3-phosphoethanolamine + H+ + tetradecenoate (n-C14:1) | cytosol | 3.1.1.5 | BN348_RS11810 | -
Lysophospholipase L1 (2-acylglycerophosphoethanolamine, n-C16:0) | 1-Acyl-sn-glycero-3-phosphoethanolamine (n-C16:0) + H2O → sn-Glycero-3-phosphoethanolamine + H+ + Hexadecanoate (n-C16:0) | cytosol | 3.1.1.5 | BN348_RS11810 | -
Lysophospholipase L1 (2-acylglycerophosphoethanolamine, n-C16:1) | 1-Acyl-sn-glycero-3-phosphoethanolamine (n-C16:1) + H2O → sn-Glycero-3-phosphoethanolamine + H+ + Hexadecenoate (n-C16:1) | cytosol | 3.1.1.5 | BN348_RS11810 | -
Lysophospholipase L1 (2-acylglycerophosphoethanolamine, n-C18:0) | 1-Acyl-sn-glycero-3-phosphoethanolamine (n-C18:0) + H2O → sn-Glycero-3-phosphoethanolamine + H+ + octadecanoate (n-C18:0) | cytosol | 3.1.1.5 | BN348_RS11810 | -
Lysophospholipase L1 (2-acylglycerophosphoethanolamine, n-C18:1) | 1-Acyl-sn-glycero-3-phosphoethanolamine (n-C18:1) + H2O → sn-Glycero-3-phosphoethanolamine + H+ + octadecenoate (n-C18:1) | cytosol | 3.1.1.5 | BN348_RS11810 | -
Lysophospholipase L1 (2-acylglycerophosphoglycerol, n-C12:0) | 1-Acyl-sn-glycero-3-phosphoglycerol (n-C12:0) + H2O → laurate + Glycerophosphoglycerol + H+ | cytosol | 3.1.1.5 | BN348_RS11810 | -
Glycerophosphodiester phosphodiesterase (Glycerophosphoglycerol) | Glycerophosphoglycerol + H2O → Glycerol 3-phosphate + Glycerol + H+ | cytosol | 3.1.4.46 | BN348_RS01315 | -
Lysophospholipase L1 (2-acylglycerophosphoglycerol, n-C14:0) | 1-Acyl-sn-glycero-3-phosphoglycerol (n-C14:0) + H2O → Glycerophosphoglycerol + H+ + tetradecanoate (n-C14:0) | cytosol | 3.1.1.5 | BN348_RS11810 | -
Lysophospholipase L1 (2-acylglycerophosphoglycerol, n-C14:1) | 1-Acyl-sn-glycero-3-phosphoglycerol (n-C14:1) + H2O → Glycerophosphoglycerol + H+ + tetradecenoate (n-C14:1) | cytosol | 3.1.1.5 | BN348_RS11810 | -
Lysophospholipase L1 (2-acylglycerophosphoglycerol, n-C16:0) | 1-Acyl-sn-glycero-3-phosphoglycerol (n-C16:0) + H2O → Glycerophosphoglycerol + H+ + Hexadecanoate (n-C16:0) | cytosol | 3.1.1.5 | BN348_RS11810 | -
Lysophospholipase L1 (2-acylglycerophosphoglycerol, n-C16:1) | 1-Acyl-sn-glycero-3-phosphoglycerol (n-C16:1) + H2O → Glycerophosphoglycerol + H+ + Hexadecenoate (n-C16:1) | cytosol | 3.1.1.5 | BN348_RS11810 | -
Lysophospholipase L1 (2-acylglycerophosphoglycerol, n-C18:0) | 1-Acyl-sn-glycero-3-phosphoglycerol (n-C18:0) + H2O → Glycerophosphoglycerol + H+ + octadecanoate (n-C18:0) | cytosol | 3.1.1.5 | BN348_RS11810 | -
Lysophospholipase L1 (2-acylglycerophosphoglycerol, n-C18:1) | 1-Acyl-sn-glycero-3-phosphoglycerol (n-C18:1) + H2O → Glycerophosphoglycerol + H+ + octadecenoate (n-C18:1) | cytosol | 3.1.1.5 | BN348_RS11810 | -
Lysophospholipase L2 (2-acylglycerophosphotidate, n-C12:0) | 2-dodecanoyl-sn-glycerol 3-phosphate + H2O → laurate + Glycerol 3-phosphate + 2 H+ | cytosol | 3.1.1.5 | BN348_RS11810 | -
Lysophospholipase L2 (2-acylglycerophosphotidate, n-C14:0) | 2-tetradecanoyl-sn-glycerol 3-phosphate + H2O → Glycerol 3-phosphate + 2 H+ + tetradecanoate (n-C14:0) | cytosol | 3.1.1.5 | BN348_RS11810 | -
Lysophospholipase L2 (2-acylglycerophosphotidate, n-C14:1) | 2-tetradec-7-enoyl-sn-glycerol 3-phosphate + H2O → Glycerol 3-phosphate + 2 H+ + tetradecenoate (n-C14:1) | cytosol | 3.1.1.5 | BN348_RS11810 | -
Lysophospholipase L2 (2-acylglycerophosphotidate, n-C16:0) | 2-hexadecanoyl-sn-glycerol 3-phosphate + H2O → Glycerol 3-phosphate + 2 H+ + Hexadecanoate (n-C16:0) | cytosol | 3.1.1.5 | BN348_RS11810 | -
Lysophospholipase L2 (2-acylglycerophosphotidate, n-C16:1) | 2-hexadec-9-enoyl-sn-glycerol 3-phosphate + H2O → Glycerol 3-phosphate + 2 H+ + Hexadecenoate (n-C16:1) | cytosol | 3.1.1.5 | BN348_RS11810 | -
Lysophospholipase L2 (2-acylglycerophosphotidate, n-C18:0) | 2-octadecanoyl-sn-glycerol 3-phosphate + H2O → Glycerol 3-phosphate + 2 H+ + octadecanoate (n-C18:0) | cytosol | 3.1.1.5 | BN348_RS11810 | -
Lysophospholipase L2 (2-acylglycerophosphotidate, n-C18:1) | 2-octadec-11-enoyl-sn-glycerol 3-phosphate + H2O → Glycerol 3-phosphate + 2 H+ + octadecenoate (n-C18:1) | cytosol | 3.1.1.5 | BN348_RS11810 | -
Lysophospholipase L2 (2-acylglycerophosphoethanolamine, n-C12:0) | 2-Acyl-sn-glycero-3-phosphoethanolamine (n-C12:0) + H2O → laurate + sn-Glycero-3-phosphoethanolamine + H+ | cytosol | 3.1.1.5 | BN348_RS11810 | -
Lysophospholipase L2 (2-acylglycerophosphoethanolamine, n-C14:0) | 2-Acyl-sn-glycero-3-phosphoethanolamine (n-C14:0) + H2O → sn-Glycero-3-phosphoethanolamine + H+ + tetradecanoate (n-C14:0) | cytosol | 3.1.1.5 | BN348_RS11810 | -
Lysophospholipase L2 (2-acylglycerophosphoethanolamine, n-C14:1) | 2-Acyl-sn-glycero-3-phosphoethanolamine (n-C14:1) + H2O → sn-Glycero-3-phosphoethanolamine + H+ + tetradecenoate (n-C14:1) | cytosol | 3.1.1.5 | BN348_RS11810 | -
Lysophospholipase L2 (2-acylglycerophosphoethanolamine, n-C16:0) | 2-Acyl-sn-glycero-3-phosphoethanolamine (n-C16:0) + H2O → sn-Glycero-3-phosphoethanolamine + H+ + Hexadecanoate (n-C16:0) | cytosol | 3.1.1.5 | BN348_RS11810 | -
Lysophospholipase L2 (2-acylglycerophosphoethanolamine, n-C16:1) | 2-Acyl-sn-glycero-3-phosphoethanolamine (n-C16:1) + H2O → sn-Glycero-3-phosphoethanolamine + H+ + Hexadecenoate (n-C16:1) | cytosol | 3.1.1.5 | BN348_RS11810 | -
Lysophospholipase L2 (2-acylglycerophosphoethanolamine, n-C18:0) | 2-Acyl-sn-glycero-3-phosphoethanolamine (n-C18:0) + H2O → sn-Glycero-3-phosphoethanolamine + H+ + octadecanoate (n-C18:0) | cytosol | 3.1.1.5 | BN348_RS11810 | -
Lysophospholipase L2 (2-acylglycerophosphoethanolamine, n-C18:1) | 2-Acyl-sn-glycero-3-phosphoethanolamine (n-C18:1) + H2O → sn-Glycero-3-phosphoethanolamine + H+ + octadecenoate (n-C18:1) | cytosol | 3.1.1.5 | BN348_RS11810 | -
Lysophospholipase L2 (2-acylglycerophosphoglycerol, n-C12:0) | 2-Acyl-sn-glycero-3-phosphoglycerol (n-C12:0) + H2O → laurate + Glycerophosphoglycerol + H+ | cytosol | 3.1.1.5 | BN348_RS11810 | -
Lysophospholipase L2 (2-acylglycerophosphoglycerol, n-C14:0) | 2-Acyl-sn-glycero-3-phosphoglycerol (n-C14:0) + H2O → Glycerophosphoglycerol + H+ + tetradecanoate (n-C14:0) | cytosol | 3.1.1.5 | BN348_RS11810 | -
Lysophospholipase L2 (2-acylglycerophosphoglycerol, n-C14:1) | 2-Acyl-sn-glycero-3-phosphoglycerol (n-C14:1) + H2O → Glycerophosphoglycerol + H+ + tetradecenoate (n-C14:1) | cytosol | 3.1.1.5 | BN348_RS11810 | -
Lysophospholipase L2 (2-acylglycerophosphoglycerol, n-C16:0) | 2-Acyl-sn-glycero-3-phosphoglycerol (n-C16:0) + H2O → Glycerophosphoglycerol + H+ + Hexadecanoate (n-C16:0) | cytosol | 3.1.1.5 | BN348_RS11810 | -
Lysophospholipase L2 (2-acylglycerophosphoglycerol, n-C16:1) | 2-Acyl-sn-glycero-3-phosphoglycerol (n-C16:1) + H2O → Glycerophosphoglycerol + H+ + Hexadecenoate (n-C16:1) | cytosol | 3.1.1.5 | BN348_RS11810 | -
Lysophospholipase L2 (2-acylglycerophosphoglycerol, n-C18:0) | 2-Acyl-sn-glycero-3-phosphoglycerol (n-C18:0) + H2O → Glycerophosphoglycerol + H+ + octadecanoate (n-C18:0) | cytosol | 3.1.1.5 | BN348_RS11810 | -
Lysophospholipase L2 (2-acylglycerophosphoglycerol, n-C18:1) | 2-Acyl-sn-glycero-3-phosphoglycerol (n-C18:1) + H2O → Glycerophosphoglycerol + H+ + octadecenoate (n-C18:1) | cytosol | 3.1.1.5 | BN348_RS11810 | -

Subsystem: Glycerophospholipid metabolism